AGORA2 Lactobacillus casei ERR2221304: Respiration
Organism: Lactobacillus casei ERR2221304
4 reactions and 13 genes.
Reactions are grouped by the subsystem they have in other AGORA2 strains.

1. ATP synthase (four protons for one ATP), EC 3.6.3.14
   ADP [cytoplasm] + 4 proton [extracellular] + hydrogenphosphate [cytoplasm] → ATP [cytoplasm] + Water [cytoplasm] + 3 proton [cytoplasm]
   Genes: unknown gene and ERR2221304.contigs.RAST.CDS.1883 and unknown gene and ERR2221304.contigs.RAST.CDS.1882 and ERR2221304.contigs.RAST.CDS.1886 and unknown gene and ERR2221304.contigs.RAST.CDS.1884 and unknown gene and (ERR2221304.contigs.RAST.CDS.1885 or ERR2221304.contigs.RAST.CDS.1585)

2. cytochrome oxidase bd (ubiquinol-8: 2 protons), EC 1.10.3.14
   2 proton [cytoplasm] + 0.5 O2 [cytoplasm] + Ubiquinol-8 [cytoplasm] → Water [cytoplasm] + 2 proton [extracellular] + Ubiquinone-8 [cytoplasm]
   Genes: ((ERR2221304.contigs.RAST.CDS.804 or ERR2221304.contigs.RAST.CDS.1276) and (ERR2221304.contigs.RAST.CDS.1275 or ERR2221304.contigs.RAST.CDS.803)) or (unknown gene and (ERR2221304.contigs.RAST.CDS.801 or ERR2221304.contigs.RAST.CDS.2262) and unknown gene and ERR2221304.contigs.RAST.CDS.802 and unknown genes

3. cytochrome oxidase bd (menaquinol-8: 2 protons), EC 1.10.3.12
   2 proton [cytoplasm] + Menaquinol 8 [cytoplasm] + 0.5 O2 [cytoplasm] → Water [cytoplasm] + 2 proton [extracellular] + Menaquinone 8 [cytoplasm]
   Genes: ERR2221304.contigs.RAST.CDS.1276 or ERR2221304.contigs.RAST.CDS.804 or ERR2221304.contigs.RAST.CDS.803 or ERR2221304.contigs.RAST.CDS.1275

4. hydrogenase (ubiquinone-8: 2 protons), EC 1.12.99.6
   Hydrogen [cytoplasm] + 2 proton [cytoplasm] + Ubiquinone-8 [cytoplasm] → 2 proton [extracellular] + Ubiquinol-8 [cytoplasm]
   Genes: unknown genes and (ERR2221304.contigs.RAST.CDS.804 or ERR2221304.contigs.RAST.CDS.1276) and unknown gene